MapMan bin: Vesicle trafficking > post-Golgi trafficking > coat protein recruiting > ARF-GTPase activation > class III ARF-GAP protein
Species: Panicum hallii
Database: MapMan bin assignment (PLAZA 5.0)
Identifier: 22.3.2.3.3
Parent bin: Vesicle trafficking > post-Golgi trafficking > coat protein recruiting > ARF-GTPase activation

Genes assigned to this bin (5):
- Pahal.1G075000
- Pahal.1G376000
- Pahal.3G300400
- Pahal.4G086500
- Pahal.5G018700
